Organism: Pan troglodytes

Ligands in cell-cell communication lists:
- ADAM9: listed by ConnectomeDB2025; inferred from the human pair; PMID 15361064
- COL1A1: listed by ConnectomeDB2025; inferred from the human pair; PMID 16043429
- COL1A2: listed by ConnectomeDB2025; inferred from the human pair; PMID 16043429
- COL2A1: listed by ConnectomeDB2025; inferred from the human pair; PMID 16043429
- COL3A1: listed by ConnectomeDB2025; inferred from the human pair; PMID 16043429
- COL4A1: listed by ConnectomeDB2025; inferred from the human pair; PMID 8223488
- COL8A1: listed by ConnectomeDB2025; inferred from the human pair; PMID 10666376
- LAMA1: listed by ConnectomeDB2025; inferred from the human pair; PMID 9688542
- MATN1: listed by ConnectomeDB2025; inferred from the human pair; PMID 10196235
- SEMA7A: listed by ConnectomeDB2025; inferred from the human pair; PMID 17377534
- THBS1: listed by ConnectomeDB2025; inferred from the human pair; PMID 40083708

Receptor: ITGA1